AGORA2 Paeniclostridium sordellii MGYG HGUT 00157: Cholesterol metabolism
Organism: Paeniclostridium sordellii MGYG HGUT 00157
4 reactions and 5 genes.
Reactions are grouped by the subsystem they have in other AGORA2 strains.

reaction | equation | compartment | EC | gene rule | PMID
Dimethylallyltranstransferase | Dimethylallyl diphosphate + Isopentenyl diphosphate => Geranyl diphosphate + Diphosphate | cytoplasm | 2.5.1.1 | Paeniclostridium_sordellii_MGYG_HGUT_00157__.RAST.CDS.27 and unknown genes | -
Geranyltranstransferase | Geranyl diphosphate + Isopentenyl diphosphate => Farnesyl diphosphate + Diphosphate | cytoplasm | 2.5.1.10 | unknown genes and Paeniclostridium_sordellii_MGYG_HGUT_00157__.RAST.CDS.27 | -
Farnesyltranstransferase | Farnesyl diphosphate + Isopentenyl diphosphate => 2-trans,6-trans,10-trans-geranylgeranyl diphosphate(3-) + Diphosphate | cytoplasm | 2.5.1.29 | Paeniclostridium_sordellii_MGYG_HGUT_00157__.RAST.CDS.3108 or Paeniclostridium_sordellii_MGYG_HGUT_00157__.RAST.CDS.377 | -
Farnesyltranstransferase (Trans, Trans, Cis-Geranylgeranyl Diphosphate-Generating) | Farnesyl diphosphate + Isopentenyl diphosphate => Diphosphate + trans,trans,cis-Geranylgeranyl diphosphate | cytoplasm | 2.5.1.- | Paeniclostridium_sordellii_MGYG_HGUT_00157__.RAST.CDS.1461 or Paeniclostridium_sordellii_MGYG_HGUT_00157__.RAST.CDS.168 | -